Phosphatidylethanolamine biosynthesis in Parasedimentitalea huanghaiensis

Class: Phospholipid metabolism. Proteins placed by automatic annotation (unreviewed entries).

Sub-pathway: phosphatidylethanolamine from CDP-diacylglycerol
Step 2 of 2: phosphatidylserine decarboxylase (EC 4.1.1.65). Genes: psd (GO984_21170, A0A6L6WNU2)
  a 1,2-diacyl-sn-glycero-3-phospho-L-serine + H(+) = a 1,2-diacyl-sn-glycero-3-phosphoethanolamine + CO2 [RHEA:20828]
